A KEGG organism pathway
Organism: Congregibacter brevis (Prokaryotes > Bacteria > other Gammaproteobacteria > Congregibacter)
Projected from a reference pathway through KEGG orthologs, so not all of it need apply to this organism.
Only part of this genome's gene assignments is listed here.

Reactions
  L-Alanine <=> D-Alanine (R00401, EC 5.1.1.1). Catalysed by alanine racemase: alr (R0137_13075).
  L-Aspartate <=> D-Aspartate (R00491, EC 5.1.1.13). Catalysed by aspartate racemase: R0137_10320.
  D-Glutamine => D-Glutamate. D-Glutamine + H2O <=> D-Glutamate + Ammonia (R01579, EC 3.5.1.2). Catalysed by glutaminase: glsA (R0137_00125).
  D-Glutamate => UDP-N-acetylmuramoyl-L-alanyl-D-glutamate. ATP + UDP-N-acetylmuramoyl-L-alanine + D-Glutamate <=> ADP + Orthophosphate + UDP-N-acetylmuramoyl-L-alanyl-D-glutamate (R02783, EC 6.3.2.9). Catalysed by UDP-N-acetylmuramoylalanine--D-glutamate ligase: murD (R0137_07325).
  LL-2,6-Diaminoheptanedioate <=> meso-2,6-Diaminoheptanedioate (R02735, EC 5.1.1.7). Catalysed by diaminopimelate epimerase: dapF (R0137_04630).
  meso-2,6-Diaminoheptanedioate => L-Lysine. meso-2,6-Diaminoheptanedioate <=> L-Lysine + CO2 (R00451, EC 4.1.1.20). Catalysed by diaminopimelate decarboxylase: lysA (R0137_04635).

The pathway described above: D-Amino acid metabolism - Congregibacter brevis
KEGG pathway cbrv00470
Class: Metabolism > Metabolism of other amino acids
